Riboflavin metabolism in unclassified Roseburia (metagenomic species pangenome msp_0094)
Subsystem of Gut microbiome atlas model msp_0094, a genome-scale metabolic model of unclassified Roseburia (metagenomic species pangenome msp_0094). It holds 10 reactions.
The model file names no subsystems; reactions are grouped by the subsystem or pathway that their identifiers have in BiGG, VMH, KEGG or MetaCyc, so a group may be only a fragment of its pathway.

reaction | equation | compartment | EC | gene rule | PMID
GTP 7,8-8,9-dihydrolase (pyrophosphate-forming) | 3 H2O + GTP -> PPi + Formate + H+ + 2,5-Diamino-6-(5'-phosphoribosylamino)-4-pyrimidineone | cytosol | 3.5.4.25 | - | -
2,5-Diamino-6-hydroxy-4-(5-phosphoribosylamino)-pyrimidine | H2O + H+ + 2,5-Diamino-6-(5'-phosphoribosylamino)-4-pyrimidineone -> NH3 + 5-Amino-6--5-phosphoribosylaminouracil | cytosol | 3.5.4.26 | - | -
5-amino-6-(5-phosphoribitylamino)uracil:NADP+ 1'-oxidoreductase | NADPH + H+ + 5-Amino-6--5-phosphoribosylaminouracil -> NADP + 5-Amino-6--5-phosphoribitylaminouracil | cytosol | 1.1.1.193 | - | -
pyrimidine phosphatase | H2O + 5-Amino-6--5-phosphoribitylaminouracil -> Phosphate + H+ + 4--1-D-Ribitylamino-5-aminouracil | cytosol | 3.1.3.- | - | -
6,7-Dimethyl-8-(1-D-ribityl)lumazine:6,7-dimethyl-8-(1-D-ribityl) | 4--1-D-Ribitylamino-5-aminouracil + 3-4-dihydroxy-2-butanone4-phosphate <-> 2 H2O + Phosphate + H+ + 6-7-Dimethyl-8--1-D-ribityllumazine | cytosol | 2.5.1.9 | - | -
6,7-Dimethyl-8-(1-D-ribityl)lumazine:6,7-dimethyl-8-(1-D-ribityl) | 2 6-7-Dimethyl-8--1-D-ribityllumazine -> Riboflavin + 4--1-D-Ribitylamino-5-aminouracil | cytosol | 2.5.1.9 | - | -
ATP:riboflavin 5'-phosphotransferase | ATP + Riboflavin -> ADP + FMN | cytosol | 2.7.1.26 | - | -
ATP:FMN adenylyltransferase | ATP + FMN -> PPi + FAD | cytosol | 2.7.7.2 | - | -
Riboflavin-5-phosphate phosphohydrolase (acid optimum) | H2O + FMN -> Phosphate + H+ + Riboflavin | cytosol | 3.1.3.2 | - | -
3,4-Dihydroxy-2-butanone 4-phosphate synthase | D-Ribulose5-phosphate -> Formate + H+ + 3-4-dihydroxy-2-butanone4-phosphate | cytosol | 4.1.99.12 | - | -